L-phenylalanine degradation in Jejuia pallidilutea

Class: Amino-acid degradation. Proteins placed by automatic annotation (unreviewed entries).

Other members. Genes: JCM19538_2924 (A0A098LN53)
